Ascorbate and aldarate metabolism - Sphingomonas qomolangmaensis
KEGG pathway sqo00053
Organism: Sphingomonas qomolangmaensis (Prokaryotes > Bacteria > Alphaproteobacteria > Sphingomonas)
Derived from the reference map by orthology, which does not show that the pathway is active here.
Class: Metabolism > Carbohydrate metabolism

UDP-GlcA/GalA biosynthesis, UDP-Glc => UDP-GlcA => UDP-GalA (module M00999, complete in this genome):
1. UDP-glucose => UDP-glucuronate. UDP-glucose + H2O + 2 NAD+ <=> UDP-glucuronate + 2 NADH + 2 H+ (R00286, EC 1.1.1.22). Catalysed by UDPglucose 6-dehydrogenase: NMP03_01835, NMP03_14520, NMP03_14750.
2. UDP-glucuronate <=> UDP-D-galacturonate (R01385, EC 5.1.3.6). Catalysed by UDP-glucuronate 4-epimerase: NMP03_01905.

Further reactions:
* L-Galactose => L-Galactono-1,4-lactone. L-Galactose + NAD+ <=> L-Galactono-1,4-lactone + NADH + H+ (R07675, EC 1.1.1.122). Catalysed by D-threo-aldose 1-dehydrogenase: NMP03_13040.
* D-Glucuronolactone <=> D-Glucarate. D-Glucuronolactone + NAD+ + 2 H2O <=> D-Glucarate + NADH + H+ (R02957, EC 1.2.1.3). Catalysed by aldehyde dehydrogenase (NAD+): NMP03_09505.
* 2,5-Dioxopentanoate <=> 2-Oxoglutarate. 2,5-Dioxopentanoate + NADP+ + H2O <=> 2-Oxoglutarate + NADPH + H+ (R00264, EC 1.2.1.26, 1.2.1.3). Catalysed by aldehyde dehydrogenase (NAD+): NMP03_09505; 2,5-dioxopentanoate dehydrogenase: NMP03_08225.

Modules complete in this genome:
* UDP-GlcA/GalA biosynthesis, UDP-Glc => UDP-GlcA => UDP-GalA (M00999)
